Glutathione metabolism - Eggerthella sp. YY7918
KEGG pathway eyy00480
Organism: Eggerthella sp. YY7918 (Prokaryotes > Bacteria > Actinomycetota > Eggerthella)
Projected from a reference pathway through KEGG orthologs, so not all of it need apply to this organism.
Class: Metabolism > Metabolism of other amino acids

[Reactions]
* L-Glutamate => gamma-L-Glutamyl-L-cysteine. ATP + L-Glutamate + L-Cysteine <=> ADP + Orthophosphate + gamma-L-Glutamyl-L-cysteine (R00894, EC 6.3.2.2). Catalysed by glutamate---cysteine ligase: EGYY_08770.
* 5-Oxoproline => L-Glutamate. ATP + 5-Oxoproline + 2 H2O <=> ADP + Orthophosphate + L-Glutamate (R00251, EC 3.5.2.9). Catalysed by 5-oxoprolinase (ATP-hydrolysing) subunit A: EGYY_02440; 5-oxoprolinase (ATP-hydrolysing) subunit C: DUR1 (EGYY_02590).
* NADP+ => NADPH. Isocitrate + NADP+ <=> 2-Oxoglutarate + CO2 + NADPH + H+ (R00267, EC 1.1.1.42). Catalysed by isocitrate dehydrogenase: Icd (EGYY_16370).

[Compounds on the reference map, across all species]
NADPH; NADP+; Acetyl-CoA; L-Glutamate; Glycine; Glutathione; Ascorbate; L-Ornithine; L-Cysteine; Glutathione disulfide; Putrescine; L-Amino acid; Spermidine; gamma-L-Glutamyl-L-cysteine; Spermine; RX; Cys-Gly; Cadaverine; 5-Oxoproline; Trypanothione; R-S-Glutathione; Trypanothione disulfide; Bis-gamma-glutamylcystine; (5-L-Glutamyl)-L-amino acid; Dehydroascorbate; S-Substituted L-cysteine; S-Substituted N-acetyl-L-cysteine; R-S-Cysteinylglycine; Glutathionylspermidine; Glutathionylspermine; Bis(glutathionyl)spermine; Bis(glutathionyl)spermine disulfide; Aminopropylcadaverine; Glutathionylaminopropylcadaverine; Homotrypanothione; Homotrypanothione disulfide; Tryparedoxin; Tryparedoxin disulfide

[Related pathways]
* Arginine biosynthesis; Alanine, aspartate and glutamate metabolism; Cysteine and methionine metabolism; Taurine and hypotaurine metabolism
